# Protein translocation > mitochondrion > inner mitochondrion membrane TIM22 insertion system > component Tim8

Organism: Eragrostis curvula
Source: MapMan bin assignment (PLAZA 5.0)

Genes assigned to this bin (3):
- EJB05_02097
- EJB05_29717
- EJB05_48040

Identifier: 23.2.4.2
Parent bin: Protein translocation > mitochondrion > inner mitochondrion membrane TIM22 insertion system
